Selenocysteinyl-tRNA(Sec) biosynthesis in Bagarius yarrelli

Class: Aminoacyl-tRNA biosynthesis. Proteins placed by automatic annotation (unreviewed entries).

Sub-pathway: selenocysteinyl-tRNA(Sec) from L-seryl-tRNA(Sec) (archaeal/eukaryal route)
Step 2 of 2: O-phospho-L-seryl-tRNA(Sec):L-selenocysteinyl-tRNA synthase (EC 2.9.1.2). Genes: Baya_6791 (A0A556TYV4)
  O-phospho-L-seryl-tRNA(Sec) + selenophosphate + H2O = L-selenocysteinyl-tRNA(Sec) + 2 phosphate [RHEA:25041]
